EMBL GEMs Fictibacillus macauensis ZFHKF 1: Oxidative Phosphorylation
Organism: Fictibacillus macauensis ZFHKF 1
9 reactions and 8 genes.
The model file names no subsystems; reactions are grouped by the subsystem or pathway that their identifiers have in BiGG, VMH, KEGG or MetaCyc, so a group may be only a fragment of its pathway.

1. Glycerol-3-phosphate dehydrogenase (ubiquinone-8) (G3PD5)
   Glycerol 3-phosphate + Ubiquinone-8 → Dihydroxyacetone phosphate + Ubiquinol-8  (cytosol)
   Genes: WP_007203736.1

2. Glycerol-3-phosphate dehydrogenase (menaquinone-8) (G3PD6)
   Glycerol 3-phosphate + Menaquinone 8 → Dihydroxyacetone phosphate + Menaquinol 8  (cytosol)
   Genes: WP_007203736.1

3. NADH dehydrogenase (menaquinone-8 & 0 protons) (NADH10)
   H+ + Menaquinone 8 + NADH → Menaquinol 8 + NAD+  (cytosol)
   Genes: WP_007202858.1

4. NADPH Quinone Reductase (Menaquinone-8) (NADPHQR3)
   H+ + Menaquinone 8 + NADPH → Menaquinol 8 + NADP+  (cytosol)
   Genes: WP_007202858.1

5. Nitrate reductase (Ubiquinol-8) (NO3R1)
   2 H+ [cytosol] + Nitrate [cytosol] + Ubiquinol-8 [cytosol] → H2O [cytosol] + Nitrite [cytosol] + Ubiquinone-8 [cytosol] + 2 H+ [extracellular space]

6. Pyruvate oxidase (POX)
   H2O + Pyruvate + Ubiquinone-8 → Acetate + CO2 + Ubiquinol-8  (cytosol)
   Genes: WP_007203323.1

7. Thioredoxin reductase (NADPH) (TRDR), EC 1.8.1.9
   H+ + NADPH + Oxidized thioredoxin → NADP+ + Reduced thioredoxin  (cytosol)
   Genes: WP_007200533.1 or WP_007200742.1 or WP_007200949.1 or WP_007201896.1 or WP_007202168.1

8. Dimethyl sulfoxide reductase (Demethylmenaquinol 8) (DMSOR2e)
   2-Demethylmenaquinol 8 [cytosol] + Dimethyl sulfoxide [extracellular space] → 2-Demethylmenaquinone 8 [cytosol] + Dimethyl sulfide [extracellular space] + H2O [extracellular space]

9. Glycerol-3-phosphate dehydrogenase (demethylmenaquinone-8) (G3PD7), EC 1.1.99.5
   2-Demethylmenaquinone 8 + Glycerol 3-phosphate → 2-Demethylmenaquinol 8 + Dihydroxyacetone phosphate  (cytosol)
   Genes: WP_007203736.1

Genes: WP_007203736.1, WP_007202858.1, WP_007203323.1, WP_007200533.1, WP_007200742.1, WP_007200949.1, WP_007201896.1, WP_007202168.1